IMP biosynthesis via de novo pathway in Spirosoma oryzae

Class: Purine metabolism. Proteins placed by automatic annotation (unreviewed entries).

Sub-pathway: IMP from 5-formamido-1-(5-phospho-D-ribosyl)imidazole-4-carboxamide
Step 1 of 1: IMP cyclohydrolase (EC 3.5.4.10); phosphoribosylaminoimidazolecarboxamide formyltransferase (EC 2.1.2.3). Genes: purH (CLV58_102297, A0A2T0TJ51)
  IMP + H2O = 5-formamido-1-(5-phospho-D-ribosyl)imidazole-4-carboxamide [RHEA:18445]
  (6R)-10-formyltetrahydrofolate + 5-amino-1-(5-phospho-beta-D-ribosyl)imidazole-4-carboxamide = 5-formamido-1-(5-phospho-D-ribosyl)imidazole-4-carboxamide + (6S)-5,6,7,8-tetrahydrofolate [RHEA:22192]

Sub-pathway: N(1)-(5-phospho-D-ribosyl)glycinamide from 5-phospho-alpha-D-ribose 1-diphosphate
Step 2 of 2: phosphoribosylamine--glycine ligase (EC 6.3.4.13). Genes: purD (CLV58_10241, A0A2T0TI13)
  5-phospho-beta-D-ribosylamine + glycine + ATP = N(1)-(5-phospho-beta-D-ribosyl)glycinamide + ADP + phosphate + H(+) [RHEA:17453]

Sub-pathway: N(2)-formyl-N(1)-(5-phospho-D-ribosyl)glycinamide from N(1)-(5-phospho-D-ribosyl)glycinamide (10-formyl THF route)
Step 1 of 1: phosphoribosylglycinamide formyltransferase 1 (EC 2.1.2.2). Genes: purN (CLV58_12042, A0A2T0SH98)
  N(1)-(5-phospho-beta-D-ribosyl)glycinamide + (6R)-10-formyltetrahydrofolate = N(2)-formyl-N(1)-(5-phospho-beta-D-ribosyl)glycinamide + (6S)-5,6,7,8-tetrahydrofolate + H(+) [RHEA:15053]

Sub-pathway: 5-amino-1-(5-phospho-D-ribosyl)imidazole from N(2)-formyl-N(1)-(5-phospho-D-ribosyl)glycinamide
Step 1 of 2: phosphoribosylformylglycinamidine synthase (EC 6.3.5.3). Genes: purL (CLV58_11174, A0A2T0SUE0), purS (CLV58_10832, A0A2T0T0K1)
  N(2)-formyl-N(1)-(5-phospho-beta-D-ribosyl)glycinamide + L-glutamine + ATP + H2O = 2-formamido-N(1)-(5-O-phospho-beta-D-ribosyl)acetamidine + L-glutamate + ADP + phosphate + H(+) [RHEA:17129]
Step 1 of 2: phosphoribosylformylglycinamidine synthase (EC 6.3.5.3); glutaminase (EC 3.5.1.2). Genes: purQ (CLV58_104237, A0A2T0TBR1)
  N(2)-formyl-N(1)-(5-phospho-beta-D-ribosyl)glycinamide + L-glutamine + ATP + H2O = 2-formamido-N(1)-(5-O-phospho-beta-D-ribosyl)acetamidine + L-glutamate + ADP + phosphate + H(+) [RHEA:17129]
  L-glutamine + H2O = L-glutamate + NH4(+) [RHEA:15889]
Step 2 of 2: phosphoribosylformylglycinamidine cyclo-ligase (EC 6.3.3.1). Genes: CLV58_106155 (A0A2T0T5M4)
  2-formamido-N(1)-(5-O-phospho-beta-D-ribosyl)acetamidine + ATP = 5-amino-1-(5-phospho-beta-D-ribosyl)imidazole + ADP + phosphate + H(+) [RHEA:23032]

Sub-pathway: 5-amino-1-(5-phospho-D-ribosyl)imidazole-4-carboxylate from 5-amino-1-(5-phospho-D-ribosyl)imidazole (N5-CAIR route)
Step 1 of 2: 5-(carboxyamino)imidazole ribonucleotide synthase (EC 6.3.4.18). Genes: purK (CLV58_13412, A0A2T0S1Z1)
  5-amino-1-(5-phospho-beta-D-ribosyl)imidazole + hydrogencarbonate + ATP = 5-carboxyamino-1-(5-phospho-D-ribosyl)imidazole + ADP + phosphate + 2 H(+) [RHEA:19317]
Step 2 of 2: 5-(carboxyamino)imidazole ribonucleotide mutase (EC 5.4.99.18). Genes: purE (CLV58_106150, A0A2T0T5K9)
  5-carboxyamino-1-(5-phospho-D-ribosyl)imidazole + H(+) = 5-amino-1-(5-phospho-D-ribosyl)imidazole-4-carboxylate [RHEA:13193]

Sub-pathway: 5-amino-1-(5-phospho-D-ribosyl)imidazole-4-carboxamide from 5-amino-1-(5-phospho-D-ribosyl)imidazole-4-carboxylate
Step 1 of 2: phosphoribosylaminoimidazolesuccinocarboxamide synthase (EC 6.3.2.6). Genes: purC (CLV58_12270, A0A2T0SEK4)
  5-amino-1-(5-phospho-D-ribosyl)imidazole-4-carboxylate + L-aspartate + ATP = (2S)-2-[5-amino-1-(5-phospho-beta-D-ribosyl)imidazole-4-carboxamido]succinate + ADP + phosphate + 2 H(+) [RHEA:22628]
Step 2 of 2: adenylosuccinate lyase (EC 4.3.2.2). Genes: CLV58_10253 (A0A2T0TI71)
  (2S)-2-[5-amino-1-(5-phospho-beta-D-ribosyl)imidazole-4-carboxamido]succinate = 5-amino-1-(5-phospho-beta-D-ribosyl)imidazole-4-carboxamide + fumarate [RHEA:23920]
  N(6)-(1,2-dicarboxyethyl)-AMP = fumarate + AMP [RHEA:16853]

Sub-pathway: formate from 10-formyl-5,6,7,8-tetrahydrofolate
Step 1 of 1: formyltetrahydrofolate deformylase (EC 3.5.1.10). Genes: purU (CLV58_12024, A0A2T0SHD1)
  (6R)-10-formyltetrahydrofolate + H2O = (6S)-5,6,7,8-tetrahydrofolate + formate + H(+) [RHEA:19833]
